Pathway: Streptomycin biosynthesis - Desulfitobacterium metallireducens
KEGG pathway dmt00521
Organism: Desulfitobacterium metallireducens (Prokaryotes > Bacteria > Clostridia > Desulfitobacterium)
Derived from the reference map by orthology, which does not show that the pathway is active here.
Class: Metabolism > Biosynthesis of other secondary metabolites

[dTDP-L-Rha biosynthesis, Glc-1P => dTDP-L-Rha (module M00793, complete in this genome)]
(1) D-Glucose 1-phosphate => dTDP-glucose. dTTP + D-Glucose 1-phosphate <=> Diphosphate + dTDP-glucose (R02328, EC 2.7.7.24). Catalysed by glucose-1-phosphate thymidylyltransferase: DESME_14375.
(2) dTDP-glucose => dTDP-4-oxo-6-deoxy-D-glucose. dTDP-glucose <=> dTDP-4-oxo-6-deoxy-D-glucose + H2O (R06513, EC 4.2.1.46). Catalysed by dTDP-glucose 4,6-dehydratase: DESME_14365.
(3) dTDP-4-oxo-6-deoxy-D-glucose <=> dTDP-4-dehydro-beta-L-rhamnose (R06514, EC 5.1.3.13). Catalysed by dTDP-4-dehydrorhamnose 3,5-epimerase: DESME_14370.
(4) dTDP-4-dehydro-beta-L-rhamnose => dTDP-L-rhamnose. dTDP-L-rhamnose + NADP+ <=> dTDP-4-dehydro-beta-L-rhamnose + NADPH + H+ (R02777, EC 1.1.1.133). Catalysed by dTDP-4-dehydrorhamnose reductase: DESME_14320.

[Further reactions]
D-Glucose 1-phosphate <=> D-Glucose 6-phosphate (R08639, EC 5.4.2.2). Catalysed by phosphoglucomutase: DESME_07240.
D-Glucose => D-Glucose 6-phosphate. ATP + D-Glucose <=> ADP + D-Glucose 6-phosphate (R00299, EC 2.7.1.2). Catalysed by glucokinase: DESME_06840.

[Modules complete in this genome]
dTDP-L-Rha biosynthesis, Glc-1P => dTDP-L-Rha (M00793)
